Pathway: Biotin metabolism - Adhaeribacter swui
KEGG pathway aswu00780
Organism: Adhaeribacter swui (Prokaryotes > Bacteria > Bacteroidota > Adhaeribacter)
Projected from a reference pathway through KEGG orthologs, so not all of it need apply to this organism.
Class: Metabolism > Metabolism of cofactors and vitamins

Biotin (vitamin H or vitamin B7) is the essential cofactor of biotin-dependent carboxylases, such as pyruvate carboxylase and acetyl-CoA carboxylase. Mammals cannot synthesize biotin, while in bacteria, fungi, and plants it is synthesized from pimelate thioester through different pathways. In E. coli and many organisms, pimelate thioester is derived from malonyl-ACP. The pathway starts with the methylation to malonyl-ACP methyl ester, followed by the fatty acid chain elongation cycle to form pimeloyl-ACP methyl ester, which is then demethylated to form pimeloyl-ACP. Pimeloyl-ACP is converted to biotin through the final four steps in the biotin bicyclic ring assembly, which are conserved among biotin-producing organisms. In B. subtilis, biotin is derived from pimeloyl-ACP formed by oxidative cleavage of long-chain acyl-ACPs. Some bacteria synthesize biotin from pimeloyl-CoA derived from pimelate. Biotin is covalently attached to biotin-dependent carboxylase by biotin protein ligase, also known as holocarboxylase synthase in mammals, to form an active holocarboxylase. After degradation of the biotinylated carboxylase into biocytin, it is further degraded by biotinidase to release free biotin, which is recycled in holocarboxylase synthesis. Biotin is catabolized by beta-oxidation of the valeric acid side chain or oxidation of sulfur in the heterocyclic ring.

Biotin biosynthesis, pimeloyl-ACP/CoA => biotin (module M00123, complete in this genome):
Step 1: Pimeloyl-[acyl-carrier protein] => 8-Amino-7-oxononanoate. Pimeloyl-[acyl-carrier protein] + L-Alanine <=> 8-Amino-7-oxononanoate + Acyl-carrier protein + CO2 (R10124, EC 2.3.1.47). Catalysed by 8-amino-7-oxononanoate synthase: HUW51_02350, HUW51_23945.
Step 2: New starting compound: Pimeloyl-CoA => 8-Amino-7-oxononanoate. Pimeloyl-CoA + L-Alanine <=> 8-Amino-7-oxononanoate + CoA + CO2 (R03210, EC 2.3.1.47). Catalysed by 8-amino-7-oxononanoate synthase: HUW51_02350, HUW51_23945.
Step 3: 8-Amino-7-oxononanoate => 7,8-Diaminononanoate. S-Adenosyl-L-methionine + 8-Amino-7-oxononanoate <=> S-Adenosyl-4-methylthio-2-oxobutanoate + 7,8-Diaminononanoate (R03231, EC 2.6.1.62). Catalysed by adenosylmethionine---8-amino-7-oxononanoate aminotransferase: bioA (HUW51_23955).
Step 4: 7,8-Diaminononanoate => Dethiobiotin. ATP + 7,8-Diaminononanoate + CO2 <=> ADP + Orthophosphate + Dethiobiotin (R03182, EC 6.3.3.3). Catalysed by dethiobiotin synthetase: bioD (HUW51_23950).
Step 5: Dethiobiotin => Biotin. Dethiobiotin + Sulfur donor + 2 S-Adenosyl-L-methionine + 2 e- + 2 H+ <=> Biotin + 2 L-Methionine + 2 5'-Deoxyadenosine (R01078, EC 2.8.1.6). Catalysed by biotin synthase: bioB (HUW51_23940).

Pimeloyl-ACP biosynthesis, BioC-BioH pathway, malonyl-ACP => pimeloyl-ACP (module M00572, partly present):
Step 1: Malonyl-[acyl-carrier protein] => Malonyl-[acp] methyl ester. Reaction R09543. No gene is listed for this step.
Step 2: Malonyl-[acp] methyl ester => 3-Ketoglutaryl-[acp] methyl ester. Malonyl-[acp] methyl ester + Malonyl-[acyl-carrier protein] <=> 3-Ketoglutaryl-[acp] methyl ester + CO2 + Acyl-carrier protein (R10115, EC 2.3.1.179). Catalysed by 3-oxoacyl-[acyl-carrier-protein] synthase II: fabF (HUW51_05370), fabF (HUW51_23670).
Step 3: 3-Ketoglutaryl-[acp] methyl ester => 3-Hydroxyglutaryl-[acp] methyl ester. 3-Ketoglutaryl-[acp] methyl ester + NADPH + H+ <=> 3-Hydroxyglutaryl-[acp] methyl ester + NADP+ (R10116, EC 1.1.1.100). Catalysed by 3-oxoacyl-[acyl-carrier protein] reductase: fabG (HUW51_02310), HUW51_06870, HUW51_08875, HUW51_13340, HUW51_21060.
Step 4: 3-Hydroxyglutaryl-[acp] methyl ester => Enoylglutaryl-[acp] methyl ester. Reaction R10117. No gene is listed for this step.
Step 5: Enoylglutaryl-[acp] methyl ester => Glutaryl-[acp] methyl ester. Enoylglutaryl-[acp] methyl ester + NADPH + H+ <=> Glutaryl-[acp] methyl ester + NADP+ (R10118, EC 1.3.1.10). Catalysed by enoyl-[acyl-carrier protein] reductase I: HUW51_06420.
Step 6: Glutaryl-[acp] methyl ester => 3-Ketopimeloyl-[acp] methyl ester. Glutaryl-[acp] methyl ester + Malonyl-[acyl-carrier protein] <=> 3-Ketopimeloyl-[acp] methyl ester + CO2 + Acyl-carrier protein (R10119, EC 2.3.1.179). Catalysed by 3-oxoacyl-[acyl-carrier-protein] synthase II: fabF.
Step 7: 3-Ketopimeloyl-[acp] methyl ester => 3-Hydroxypimeloyl-[acp] methyl ester. 3-Ketopimeloyl-[acp] methyl ester + NADPH + H+ <=> 3-Hydroxypimeloyl-[acp] methyl ester + NADP+ (R10120, EC 1.1.1.100). Catalysed by 3-oxoacyl-[acyl-carrier protein] reductase: fabG, HUW51_06870, HUW51_08875, HUW51_13340, HUW51_21060.
Step 8: 3-Hydroxypimeloyl-[acp] methyl ester => Enoylpimeloyl-[acp] methyl ester. Reaction R10121. No gene is listed for this step.
Step 9: Enoylpimeloyl-[acp] methyl ester => Pimeloyl-[acyl-carrier protein] methyl ester. Enoylpimeloyl-[acp] methyl ester + NADPH + H+ <=> Pimeloyl-[acyl-carrier protein] methyl ester + NADP+ (R10122, EC 1.3.1.10). Catalysed by enoyl-[acyl-carrier protein] reductase I: HUW51_06420.
Step 10: Pimeloyl-[acyl-carrier protein] methyl ester => Pimeloyl-[acyl-carrier protein]. Reaction R09725. No gene is listed for this step.

Further reactions:
  8-Amino-7-(carboxyamino)nonanoate => Dethiobiotin. 8-Amino-7-(carboxyamino)nonanoate + ATP <=> Dethiobiotin + ADP + Orthophosphate (R12934, EC 6.3.3.3). Catalysed by dethiobiotin synthetase: bioD.
  Biotin => Biotinyl-5'-AMP. ATP + Biotin <=> Diphosphate + Biotinyl-5'-AMP (R01074, EC 6.3.4.15). Catalysed by BirA family transcriptional regulator, biotin operon repressor / biotin---[acetyl-CoA-carboxylase] ligase: HUW51_06000.
  Biotinyl-5'-AMP => Holo-[carboxylase]. Biotinyl-5'-AMP + Apo-[carboxylase] <=> AMP + Holo-[carboxylase] (R05145, EC 6.3.4.15). Catalysed by BirA family transcriptional regulator, biotin operon repressor / biotin---[acetyl-CoA-carboxylase] ligase: HUW51_06000.

Modules complete in this genome:
  Biotin biosynthesis, pimeloyl-ACP/CoA => biotin (M00123)
